MapMan bin: hormone metabolism > auxin
Species: Eucalyptus grandis
Database: MapMan bin assignment (MapMan 3, Phytozome 201)
Identifier: 17.2.1.1007
Parent bin: hormone metabolism > auxin > synthesis-degradation

Genes assigned to this bin (1):
- n-(3-indolylacetyl)-alanine
